Organism: Nycticryphes semicollaris. Proteins placed by automatic annotation (unreviewed entries).

Other members. Genes: Cyp7a1 (NYCSEM_R12973, A0A7L1HDZ5)

Pathway: bile acid biosynthesis (lipid metabolism) in Nycticryphes semicollaris.
